Urate degradation in Plasticicumulans lactativorans

Class: Purine metabolism. Proteins placed by automatic annotation (unreviewed entries).

Sub-pathway: (S)-allantoin from urate
Step 3 of 3: 2-oxo-4-hydroxy-4-carboxy-5-ureidoimidazoline decarboxylase (EC 4.1.1.97). Genes: EV699_11752 (A0A4R2L0H9), EV699_108122 (A0A4R2L2Y6)
  5-hydroxy-2-oxo-4-ureido-2,5-dihydro-1H-imidazole-5-carboxylate + H(+) = (S)-allantoin + CO2 [RHEA:26301]
